Organism: Citrus clementina
Source: MapMan bin assignment (PLAZA 5.0)

Component MCM2 (1):
- LOC18034745 (DNA replication licensing factor MCM2)

Component MCM3 (1):
- LOC18053282 (DNA replication licensing factor MCM3)

Component MCM4 (1):
- LOC18035495 (DNA replication licensing factor MCM4)

Component MCM5 (1):
- LOC18054306 (DNA replication licensing factor MCM5)

Component MCM6 (1):
LOC18051321

Component MCM7 (1):
LOC18047466

Associated component ETG1 (1):
- LOC18045603 (mini-chromosome maintenance complex-binding protein)

Associated component BICE1 (1):
- LOC18052596 (cell division cycle protein 123 homolog)

MapMan bin: Cell cycle organisation > DNA replication > preinitiation > MCM replicative DNA helicase complex
Identifier: 13.2.1.2
Parent bin: Cell cycle organisation > DNA replication > preinitiation
Child terms with annotated genes: Cell cycle organisation > DNA replication > preinitiation > MCM replicative DNA helicase complex > component MCM2 (1); Cell cycle organisation > DNA replication > preinitiation > MCM replicative DNA helicase complex > component MCM3 (1); Cell cycle organisation > DNA replication > preinitiation > MCM replicative DNA helicase complex > component MCM4 (1); Cell cycle organisation > DNA replication > preinitiation > MCM replicative DNA helicase complex > component MCM5 (1); Cell cycle organisation > DNA replication > preinitiation > MCM replicative DNA helicase complex > component MCM6 (1); Cell cycle organisation > DNA replication > preinitiation > MCM replicative DNA helicase complex > component MCM7 (1); Cell cycle organisation > DNA replication > preinitiation > MCM replicative DNA helicase complex > associated component ETG1 (1); Cell cycle organisation > DNA replication > preinitiation > MCM replicative DNA helicase complex > associated component BICE1 (1)
